TCA cycle in Methanomethylovorans hollandica DSM 15978

Genome GCF_000328665.1 (Euryarchaeota); 6 of 16 orthologous groups present.

- GltA, Citrate synthase (COG0372; EC 2.3.3.16): METHO_RS05345 (WP_015324513.1, 365 aa)
- AcnA, Aconitase A (COG1048; EC 4.2.1.3): METHO_RS05335 (WP_048831060.1, 925 aa)
- LeuB, Isocitrate dehydrogenase (COG0473; EC 1.1.1.42): METHO_RS00660 (WP_015323589.1, 375 aa), METHO_RS02340 (WP_015323915.1, 332 aa), METHO_RS09280 (WP_015325277.1, 342 aa)
- TtdA, Fumarate hydratase class I, N-terminal domain (COG1951; EC 4.2.1.2): METHO_RS08390 (WP_048831121.1, 279 aa)
- FumA, Fumarate hydratase class I, C-terminal domain (COG1838; EC 4.2.1.2): METHO_RS08385 (WP_015325103.1, 193 aa)
- Mdh, Malate dehydrogenase (COG0039; EC 1.1.1.37): METHO_RS09880 (WP_015325393.1, 316 aa)
Not found in this genome: AcnB (COG1049), Icd (COG0538), IcdM (COG2838), SucA (COG0567), SucD (COG0074), SucC (COG0045), SdhA (COG1053), SdhB/FrdB (COG0479), FumC (COG0114), AllD (COG2055)
